L-valine degradation in Callithrix jacchus

Class: Amino-acid degradation. Proteins placed by automatic annotation (unreviewed entries).

Member: 3-hydroxyisobutyrate dehydrogenase (EC 1.1.1.31). Genes: HIBADH (U3BLP7)
  3-hydroxy-2-methylpropanoate + NAD(+) = 2-methyl-3-oxopropanoate + NADH + H(+) [RHEA:17681]
Member: 3-hydroxyisobutyryl-CoA hydrolase (EC 3.1.2.4). Genes: HIBCH (F7E1A3)
  3-hydroxy-2-methylpropanoyl-CoA + H2O = 3-hydroxy-2-methylpropanoate + CoA + H(+) [RHEA:20888]
Other members. Genes: HIBADH (A0A8I3WX67)
